MapMan bin: Cell wall organisation > cell wall proteins > hydroxyproline-rich glycoprotein activities > arabinogalactan-protein activities > classical arabinogalactan protein
Species: Lotus japonicus
Database: MapMan bin assignment (PLAZA 5.0)
Identifier: 21.4.1.1.1
Parent bin: Cell wall organisation > cell wall proteins > hydroxyproline-rich glycoprotein activities > arabinogalactan-protein activities

Genes assigned to this bin (8):
Lj2g0024305, Lj3g0014225, Lj4g0000081, Lj4g0021000, Lj5g0017437, Lj5g0018160, Lj6g0020753, LjContig00389g0004887
